DUMP biosynthesis in Lonsdalea quercina

Class: Pyrimidine metabolism. Proteins placed by automatic annotation (unreviewed entries).

Sub-pathway: dUMP from dCTP (dUTP route)
Step 1 of 2: dCTP deaminase (EC 3.5.4.13). Genes: dcd (SAMN02982996_00194, A0A1H3VWH0)
  dCTP + H2O + H(+) = dUTP + NH4(+) [RHEA:22680]
Step 2 of 2: dUTP diphosphatase (EC 3.6.1.23). Genes: dut (SAMN02982996_02096, A0A1H4CS76)
  dUTP + H2O = dUMP + diphosphate + H(+) [RHEA:10248]
